LPS lipid A biosynthesis in Streptomyces mexicanus

Class: Bacterial outer membrane biogenesis. Proteins placed by automatic annotation (unreviewed entries).

Member: UDP-N-acetylglucosamine diphosphorylase (EC 2.7.7.23); glucosamine-1-phosphate N-acetyltransferase (EC 2.3.1.157). Genes: glmU (H1R13_30670, A0A7X1I6F9)
  N-acetyl-alpha-D-glucosamine 1-phosphate + UTP + H(+) = UDP-N-acetyl-alpha-D-glucosamine + diphosphate [RHEA:13509]
  alpha-D-glucosamine 1-phosphate + acetyl-CoA = N-acetyl-alpha-D-glucosamine 1-phosphate + CoA + H(+) [RHEA:13725]
